docosahexaenoate biosynthesis III (6-desaturase, mammals) in Microchloropsis gaditana
Subsystem of 16bestgem Nannochloropsis gaditana, a genome-scale metabolic model of Microchloropsis gaditana. It holds 10 reactions and 34 genes.

reaction | equation | compartment | EC | gene rule | PMID
RXN-13443 | (5Z,8Z,11Z,14Z,17Z)-3-oxodocosapentaenoyl-CoA + NAD(P)H + H+ → (3R,5Z,8Z,11Z,14Z,17Z)-3-hydroxydocosapentaenoyl-CoA + NAD(P)+ | cytosol | - | (Naga_100005g68) or (Naga_100013g49) or (Naga_100044g17) or (Naga_100004g168) or (Naga_100004g168 and Naga_100044g17) | -
RXN-13444 | (3R,5Z,8Z,11Z,14Z,17Z)-3-hydroxydocosapentaenoyl-CoA → (2E,7Z,10Z,13Z,16Z,19Z)-docosahexaenoyl-CoA + H2O | cytosol | - | (Naga_100123g17) or (Naga_100091g10) | -
RXN-13445 | (2E,7Z,10Z,13Z,16Z,19Z)-docosahexaenoyl-CoA + a reduced two electron carrier → (7Z,10Z,13Z,16Z,19Z)-docosapentaenoyl-CoA + an oxidized electron carrier | cytosol | - | (Naga_100485g3) or (Naga_100238g1) | -
RXN-16129 | (9Z,12Z,15Z,18Z,21Z)-3-oxotetracosapentaenoyl-CoA + NADPH + H+ → (3R,9Z,12Z,15Z,18Z,21Z)-3-hydroxytetracosapentaenoyl-CoA + NADP+ | cytosol | - | (Naga_100013g49) or (Naga_100005g68) or (Naga_100004g168 and Naga_100044g17) or (Naga_100044g17) or (Naga_100004g168) | -
RXN-16130 | (3R,9Z,12Z,15Z,18Z,21Z)-3-hydroxytetracosapentaenoyl-CoA → (2E,9Z,12Z,15Z,18Z,21Z)-tetracosahexaenoyl-CoA + H2O | cytosol | - | (Naga_100091g10) or (Naga_100123g17) | -
RXN-16131 | (2E,9Z,12Z,15Z,18Z,21Z)-tetracosahexaenoyl-CoA + NADPH + H+ → (9Z,12Z,15Z,18Z,21Z)-tetracosapentaenoyl-CoA + NADP+ | cytosol | - | (Naga_100485g3) or (Naga_100238g1) | -
RXN-16132 | (9Z,12Z,15Z,18Z,21Z)-tetracosapentaenoyl-CoA + dioxygen + 2 a ferrocytochrome b5 + 2 H+ → (6Z,9Z,12Z,15Z,18Z,21Z)-tetracosahexaenoyl-CoA + 2 H2O + 2 a ferricytochrome b5 | cytosol | - | Naga_101483g1 | -
RXN-16134 | (6Z,9Z,12Z,15Z,18Z,21Z)-tetracosahexaenoyl-CoA + dioxygen → (2E,6Z,9Z,12Z,15Z,18Z,21Z)-tetracosaheptaenoyl-CoA + hydrogen peroxide | cytosol | - | (Naga_100026g60) or (Naga_100076g17) or (Naga_100077g15) or (Naga_100322g9) | -
RXN-16135 | (2E,6Z,9Z,12Z,15Z,18Z,21Z)-tetracosaheptaenoyl-CoA + H2O → (3S,6Z,9Z,12Z,15Z,18Z,21Z)-3-hydroxytetracosahexaenoyl-CoA | cytosol | - | (Naga_100012g71) or (Naga_102524g1) or (Naga_100466g3) or (Naga_100196g7) or (Naga_100220g12) or (Naga_100267g8) or (Naga_100034g21) or (Naga_100268g10) or (Naga_100001g38) or (Naga_100006g36) or (Naga_100086g15) or (Naga_100414g2) or (Naga_100480g1) or (Naga_100391g2) or (Naga_100074g14) or (Naga_100066g18) or (Naga_100004g153) or (Naga_100196g7 and Naga_100267g8) | -
rxn07727 | (6Z,9Z,12Z,15Z,18Z,21Z)-3-oxotetracosahexaenoyl-CoA + CoA → (4Z,7Z,10Z,13Z,16Z,19Z)-docosahexaenoyl-CoA + acetyl-CoA | cytosol | - | (Naga_102524g1) or (Naga_100076g17) or (Naga_100466g3) or (Naga_100042g8) or (Naga_100017g80 and Naga_100569g6) or (Naga_100746g2) | -